Polyketide sugar unit biosynthesis - Corynebacterium amycolatum
KEGG pathway camc00523
Organism: Corynebacterium amycolatum (Prokaryotes > Bacteria > Actinomycetota > Corynebacterium)
Projected from a reference pathway through KEGG orthologs, so not all of it need apply to this organism.
Class: Metabolism > Metabolism of terpenoids and polyketides

dTDP-L-Rha biosynthesis, Glc-1P => dTDP-L-Rha (module M00793, complete in this genome)
1. D-Glucose 1-phosphate => dTDP-glucose. dTTP + D-Glucose 1-phosphate <=> Diphosphate + dTDP-glucose (R02328, EC 2.7.7.24). Catalysed by glucose-1-phosphate thymidylyltransferase: rfbA (I6I65_09005).
2. dTDP-glucose => dTDP-4-oxo-6-deoxy-D-glucose. dTDP-glucose <=> dTDP-4-oxo-6-deoxy-D-glucose + H2O (R06513, EC 4.2.1.46). Catalysed by dTDP-glucose 4,6-dehydratase: rfbB (I6I65_08995).
3. dTDP-4-oxo-6-deoxy-D-glucose <=> dTDP-4-dehydro-beta-L-rhamnose (R06514, EC 5.1.3.13). Catalysed by dTDP-4-dehydrorhamnose 3,5-epimerase: I6I65_09000.
4. dTDP-4-dehydro-beta-L-rhamnose => dTDP-L-rhamnose. dTDP-L-rhamnose + NADP+ <=> dTDP-4-dehydro-beta-L-rhamnose + NADPH + H+ (R02777, EC 1.1.1.133). Catalysed by dTDP-4-dehydrorhamnose reductase: rfbD (I6I65_10030).

Modules complete in this genome
  dTDP-L-Rha biosynthesis, Glc-1P => dTDP-L-Rha (M00793)
